Organism: Amedibacillus dolichus. Proteins placed by automatic annotation (unreviewed entries).

Sub-pathway: dimethylallyl diphosphate from (2E)-4-hydroxy-3-methylbutenyl diphosphate
Step 1 of 1: 4-hydroxy-3-methylbut-2-enyl diphosphate reductase (EC 1.17.7.4). Genes: ispH (DWZ83_06985, A0A415PAF0)
  isopentenyl diphosphate + 2 oxidized [2Fe-2S]-[ferredoxin] + H2O = (2E)-4-hydroxy-3-methylbut-2-enyl diphosphate + 2 reduced [2Fe-2S]-[ferredoxin] + 2 H(+) [RHEA:24488]
  dimethylallyl diphosphate + 2 oxidized [2Fe-2S]-[ferredoxin] + H2O = (2E)-4-hydroxy-3-methylbut-2-enyl diphosphate + 2 reduced [2Fe-2S]-[ferredoxin] + 2 H(+) [RHEA:24825]

Pathway: dimethylallyl diphosphate biosynthesis (isoprenoid biosynthesis) in Amedibacillus dolichus.
